Chromatin organisation > post-translational histone modification > histone lysine methylation > class-I histone methyltransferase activities > PRC2 histone methylation complex > associated protein factors > PRC2-recruiting factor (TRB)
Oropetium thomaeum, MapMan bin assignment (PLAZA 5.0)

Identifier: 12.3.3.2.1.2.1
Parent bin: Chromatin organisation > post-translational histone modification > histone lysine methylation > class-I histone methyltransferase activities > PRC2 histone methylation complex > associated protein factors

Genes assigned to this bin (4):
Ot_Chr3_g07182, Ot_Chr3_g11876, Ot_Chr3_g22912, Ot_Chr4_gn35532
